Polypeptide chain elongation in Achromobacter kerstersii

Class: Protein biosynthesis. Proteins placed by automatic annotation (unreviewed entries).

Other members. Genes: efp (LMG3441_04985, A0A6S7C013)
